Pathway: SNARE interactions in vesicular transport - Paracoccidioides lutzii Pb01
KEGG pathway pbl04130
Organism: Paracoccidioides lutzii Pb01 (Eukaryotes > Fungi > Ascomycetes > Eurotiomycetes)
Projected from a reference pathway through KEGG orthologs, so not all of it need apply to this organism.
Only part of this genome's gene assignments is listed here.
Class: Genetic Information Processing > Folding, sorting and degradation

Genes
PAAG_00052 (PAAG_11037): Golgi SNAP receptor complex member 2 [K08496]
PAAG_04529: hypothetical protein [K08513]
PAAG_05234: vesicle-associated membrane protein [K08515]
